Regulon: ONIVA01G09270 targets
Species: Oryza nivara
Database: PlantRegMap
Method: promoter scan with the factor's binding motif, no further support

Genes with the motif in their promoter (1789):
ONIVA03G19130, ONIVA04G21590, ONIVA12G03160, ONIVA06G04730, ONIVA10G01540, ONIVA08G23750, ONIVA05G01300, ONIVA02G05450, ONIVA02G03130, ONIVA05G22040, ONIVA03G35230, ONIVA05G18280, ONIVA01G33480, ONIVA03G21510, ONIVA07G05380, ONIVA07G18880, ONIVA07G00570, ONIVA11G16680, ONIVA09G04060, ONIVA02G06330, ONIVA01G07660, ONIVA05G07160, ONIVA03G33460, ONIVA08G13760, ONIVA08G03030,
ONIVA06G02860, ONIVA07G25650, ONIVA10G10660, ONIVA04G26650, ONIVA06G27020, ONIVA07G12700, ONIVA05G19940, ONIVA08G13710, ONIVA01G18860, ONIVA10G03050, ONIVA10G15100, ONIVA03G35940, ONIVA07G13300, ONIVA07G14690, ONIVA12G04540, ONIVA06G12530, ONIVA03G05320, ONIVA07G04320, ONIVA03G33540, ONIVA02G33910, ONIVA08G20270, ONIVA05G08000, ONIVA03G03790, ONIVA07G13540, ONIVA01G22620,
ONIVA03G16050, ONIVA03G43490, ONIVA08G18890, ONIVA02G14800, ONIVA05G21170, ONIVA06G22280, ONIVA09G15790, ONIVA05G29900, ONIVA03G18660, ONIVA01G39990, ONIVA10G17270, ONIVA01G32910, ONIVA11G08760, ONIVA03G28750, ONIVA03G22980, ONIVA12G01730, ONIVA11G01810, ONIVA05G17810, ONIVA08G11180, ONIVA11G21410, ONIVA08G24000, ONIVA01G51140, ONIVA08G14670, ONIVA02G40600, ONIVA04G08460,
ONIVA01G40150, ONIVA03G36340, ONIVA10G15670, ONIVA08G03200, ONIVA02G22540, ONIVA09G04450, ONIVA03G05860, ONIVA08G05300, ONIVA12G01640, ONIVA07G21060, ONIVA06G27540, ONIVA05G01050, ONIVA10G08080, ONIVA08G17050, ONIVA01G50050, ONIVA02G21340, ONIVA04G05400, ONIVA03G13400, ONIVA06G26790, ONIVA06G19260, ONIVA01G19980, ONIVA01G30060, ONIVA02G04430, ONIVA08G02340, ONIVA10G02230,
ONIVA12G14800, ONIVA04G09820, ONIVA03G11050, ONIVA06G10760, ONIVA06G30510, ONIVA01G39150, ONIVA01G26410, ONIVA08G09010, ONIVA03G40080, ONIVA08G21930, ONIVA03G18580, ONIVA03G03970, ONIVA10G18130, ONIVA09G16660, ONIVA08G18080, ONIVA01G28630, ONIVA04G04230, ONIVA02G40370, ONIVA05G15070, ONIVA06G25500, ONIVA03G10660, ONIVA03G00140, ONIVA10G17900, ONIVA08G16410, ONIVA08G21500,
ONIVA04G20960, ONIVA03G30440, ONIVA09G17210, ONIVA02G02960, ONIVA01G08530, ONIVA01G34740, ONIVA06G31030, ONIVA04G25020, ONIVA07G12270, ONIVA08G03020, ONIVA04G20160, ONIVA02G10330, ONIVA07G11090, ONIVA01G32590, ONIVA03G10920, ONIVA01G43800, ONIVA02G12870, ONIVA06G23960, ONIVA01G25660, ONIVA10G09860, ONIVA07G22800, ONIVA06G04170, ONIVA09G19150, ONIVA06G28940, ONIVA03G17820,
ONIVA03G23240, ONIVA08G16500, ONIVA01G04170, ONIVA04G14860, ONIVA10G21820, ONIVA01G25710, ONIVA05G04610, ONIVA08G21870, ONIVA07G02220, ONIVA01G24050, ONIVA07G18940, ONIVA01G42700, ONIVA01G16300, ONIVA07G21920, ONIVA05G23470, ONIVA07G03060, ONIVA01G12940, ONIVA02G00340, ONIVA01G16050, ONIVA01G46270, ONIVA06G21540, ONIVA04G07100, ONIVA01G26250, ONIVA03G17690, ONIVA03G18840,
ONIVA11G16690, ONIVA02G40100, ONIVA11G03240, ONIVA06G22910, ONIVA06G24020, ONIVA07G14460, ONIVA03G17950, ONIVA01G08460, ONIVA09G17580, ONIVA07G26770, ONIVA10G12690, ONIVA07G20530, ONIVA02G02740, EPlONIG00000000288, ONIVA07G17150, ONIVA02G11000, ONIVA11G18710, ONIVA04G23540, ONIVA08G15150, ONIVA02G23590, ONIVA03G33620, ONIVA11G12340, ONIVA01G21520, ONIVA08G01820, ONIVA03G40930,
ONIVA08G11620, ONIVA01G45760, ONIVA12G02360, ONIVA02G30820, ONIVA06G09640, ONIVA05G20310, ONIVA06G28880, ONIVA04G09960, ONIVA08G14770, ONIVA08G18380, ONIVA11G09770, ONIVA12G11070, ONIVA09G12010, ONIVA11G03470, ONIVA10G16260, ONIVA01G44510, ONIVA05G26580, ONIVA11G16600, ONIVA06G17250, ONIVA06G09870, ONIVA04G15660, ONIVA07G19030, ONIVA04G16660, ONIVA03G18490, ONIVA03G06900,
ONIVA12G06460, ONIVA09G06140, ONIVA03G07690, ONIVA02G14630, ONIVA10G21040, ONIVA06G22760, ONIVA07G03590, ONIVA04G22340, ONIVA01G43540, ONIVA07G16750, ONIVA03G28830, ONIVA08G10130, ONIVA06G01820, ONIVA03G26450, ONIVA04G27990, ONIVA12G02170, ONIVA10G06220, ONIVA03G01920, ONIVA11G14210, ONIVA02G01400, ONIVA01G20200, ONIVA03G32410, ONIVA01G48310, ONIVA02G36390, ONIVA05G04770,
ONIVA06G03600, ONIVA04G21800, ONIVA02G25950, ONIVA08G14350, ONIVA10G02590, ONIVA04G03560, ONIVA02G35100, ONIVA01G15010, ONIVA07G14370, ONIVA06G05240, ONIVA10G09650, ONIVA06G25200, ONIVA10G08450, ONIVA03G06440, ONIVA06G22590, ONIVA09G12910, ONIVA02G35660, ONIVA03G11720, ONIVA01G48970, ONIVA03G27740, ONIVA01G46510, ONIVA01G30050, ONIVA07G19150, ONIVA06G18440, ONIVA10G11000,
ONIVA02G37360, ONIVA01G08970, ONIVA07G07070, ONIVA05G17010, ONIVA03G41220, ONIVA04G16700, ONIVA06G27900, ONIVA05G00930, ONIVA02G37990, ONIVA02G26020, ONIVA12G14670, ONIVA05G27830, ONIVA12G04690, ONIVA02G25650, ONIVA07G03240, ONIVA09G08610, ONIVA04G17520, ONIVA05G00770, ONIVA12G10660, ONIVA07G15990, ONIVA05G21080, ONIVA05G08260, ONIVA03G17780, ONIVA02G18100, ONIVA01G13640,
ONIVA05G04340, ONIVA03G33090, ONIVA06G07940, ONIVA05G27150, ONIVA08G22760, ONIVA02G03430, ONIVA11G02780, ONIVA04G27010, EPlONIG00000001661, ONIVA04G12350, ONIVA12G12610, ONIVA12G17320, ONIVA02G39340, ONIVA02G26900, ONIVA11G09090, ONIVA11G07440, ONIVA04G08280, ONIVA10G06930, ONIVA01G43470, ONIVA07G12800, ONIVA03G40150, ONIVA01G36560, ONIVA03G17400, ONIVA01G21480, ONIVA11G19910,
ONIVA06G27820, ONIVA06G05330, ONIVA08G25680, ONIVA04G19370, ONIVA08G03790, ONIVA02G06450, ONIVA02G26010, ONIVA06G09810, ONIVA12G15920, ONIVA03G09020, ONIVA07G19440, ONIVA03G06400, ONIVA06G28560, ONIVA12G03210, ONIVA10G03200, ONIVA01G16500, ONIVA01G30420, ONIVA01G16040, ONIVA08G26850, ONIVA01G03560, ONIVA02G34090, ONIVA05G17730, ONIVA11G06180, ONIVA03G37310, ONIVA06G28250,
ONIVA10G15810, ONIVA06G14460, ONIVA08G24730, ONIVA03G30120, ONIVA03G35920, ONIVA12G14750, ONIVA11G08290, ONIVA03G15640, ONIVA09G11710, ONIVA08G26650, ONIVA07G18030, ONIVA07G17460, ONIVA05G07720, ONIVA03G30900, ONIVA06G00700, ONIVA07G20550, ONIVA02G27900, ONIVA06G05250, ONIVA06G22170, ONIVA07G03390, ONIVA04G00500, ONIVA06G08390, ONIVA12G09950, ONIVA12G09150, ONIVA04G10520,
ONIVA02G20160, ONIVA02G01880, ONIVA08G05410, ONIVA11G13200, ONIVA01G49040, ONIVA09G07590, ONIVA09G09470, ONIVA10G01920, ONIVA07G08150, ONIVA10G17360, ONIVA10G09750, ONIVA05G19720, ONIVA03G30210, ONIVA03G17700, ONIVA03G40590, EPlONIG00000001509, ONIVA10G21940, ONIVA11G04460, ONIVA10G18480, ONIVA11G11120, ONIVA03G18600, ONIVA05G09270, ONIVA06G08020, ONIVA02G37660, ONIVA06G07480,
ONIVA05G04780, ONIVA04G13220, ONIVA08G07160, ONIVA08G00490, ONIVA06G11930, ONIVA12G01950, ONIVA06G09740, ONIVA06G02930, ONIVA08G09360, ONIVA12G05980, ONIVA02G31220, ONIVA01G23590, ONIVA09G18230, ONIVA11G03830, ONIVA05G23180, ONIVA06G22610, ONIVA10G00600, ONIVA11G01410, ONIVA10G13490, ONIVA07G20070, ONIVA01G25490, ONIVA03G35890, ONIVA08G12020, ONIVA07G27030, ONIVA01G26100,
ONIVA11G21180, ONIVA11G03310, ONIVA01G45730, ONIVA05G09830, ONIVA11G16400, ONIVA02G03830, ONIVA07G00240, ONIVA02G31120, ONIVA12G16800, ONIVA03G36500, ONIVA02G40430, ONIVA01G22000, ONIVA03G02060, ONIVA03G02520, ONIVA12G13700, ONIVA10G00030, ONIVA12G03220, ONIVA10G14680, ONIVA01G28890, ONIVA04G10210, ONIVA02G37020, ONIVA04G11480, ONIVA10G14160, ONIVA03G07490, ONIVA04G09620,
ONIVA04G06170, ONIVA01G47100, ONIVA03G05420, ONIVA07G22020, ONIVA06G01330, ONIVA12G09930, ONIVA11G02380, ONIVA02G35980, ONIVA02G17890, ONIVA06G08760, ONIVA09G17500, ONIVA07G14470, ONIVA09G00480, ONIVA01G03320, ONIVA01G45390, ONIVA08G15770, ONIVA12G13370, ONIVA08G25520, ONIVA01G26040, ONIVA03G11850, ONIVA12G08930, ONIVA07G20040, ONIVA04G28190, ONIVA05G18920, ONIVA03G26430,
ONIVA01G36570, ONIVA12G00730, ONIVA03G36770, ONIVA03G34550, ONIVA01G10900, ONIVA08G03720, ONIVA05G22490, ONIVA02G20020, ONIVA12G13040, ONIVA10G21430, ONIVA08G20200, ONIVA07G11300, ONIVA07G00260, ONIVA03G02650, ONIVA09G10470, ONIVA05G27050, ONIVA07G19970, ONIVA01G02330, ONIVA05G08560, ONIVA06G02090, ONIVA05G01860, ONIVA01G01940, ONIVA07G01340, ONIVA05G05240, ONIVA08G25020,
ONIVA01G25870, ONIVA01G01960, ONIVA05G10720, ONIVA10G10380, ONIVA08G23430, ONIVA02G17880, ONIVA02G23780, ONIVA09G19250, ONIVA02G14690, ONIVA01G14130, ONIVA02G27010, ONIVA03G07700, ONIVA10G13210, ONIVA04G15720, ONIVA09G06400, ONIVA01G05880, ONIVA02G36670, ONIVA01G09880, ONIVA01G48440, ONIVA08G02760, ONIVA02G23790, ONIVA04G12800, ONIVA10G18150, ONIVA10G07780, ONIVA05G07510,
ONIVA04G10330, ONIVA03G36190, ONIVA09G07700, ONIVA05G22650, ONIVA09G05910, ONIVA06G10280, ONIVA09G08570, ONIVA08G19110, ONIVA09G18960, ONIVA01G13540, ONIVA09G17540, ONIVA05G17800, ONIVA01G39260, ONIVA05G15390, ONIVA05G29210, ONIVA01G25040, ONIVA01G24280, ONIVA02G22490, ONIVA05G16100, ONIVA09G00110, ONIVA03G05030, ONIVA05G01750, ONIVA05G20120, ONIVA04G21220, ONIVA01G05770,
ONIVA03G41230, ONIVA05G04870, ONIVA05G13720, ONIVA02G32140, ONIVA12G08970, ONIVA11G06190, ONIVA12G06860, EPlONIG00000001242, ONIVA05G24720, ONIVA07G19080, ONIVA01G46030, ONIVA06G07310, ONIVA11G15740, ONIVA08G04920, ONIVA03G07430, ONIVA03G18010, ONIVA07G13830, ONIVA02G03980, ONIVA02G26920, ONIVA11G15800, ONIVA06G01670, ONIVA09G14830, ONIVA03G31550, ONIVA03G27530, ONIVA10G06580,
ONIVA09G03110, ONIVA06G11450, ONIVA08G23760, ONIVA10G05530, ONIVA05G01770, ONIVA07G22810, ONIVA02G01550, ONIVA10G20670, ONIVA05G18340, ONIVA01G26970, ONIVA02G19760, ONIVA01G30260, ONIVA01G15270, ONIVA01G44670, ONIVA07G09720, ONIVA07G14380, ONIVA08G25460, ONIVA12G14720, ONIVA02G34600, ONIVA07G19300, ONIVA11G06760, ONIVA01G07700, ONIVA03G04110, ONIVA02G07870, ONIVA09G17830,
ONIVA07G20220, ONIVA02G06390, ONIVA07G24780, ONIVA02G14000, ONIVA08G16490, ONIVA05G19920, ONIVA01G32880, ONIVA05G22500, ONIVA07G10700, ONIVA04G10470, ONIVA11G01560, ONIVA01G30580, ONIVA08G12030, ONIVA05G17710, ONIVA12G14930, ONIVA01G06960, ONIVA06G30100, ONIVA03G38690, ONIVA08G22200, ONIVA01G45770, ONIVA04G06290, ONIVA07G06910, ONIVA12G08280, ONIVA12G15970, ONIVA09G12870,
ONIVA11G01440, ONIVA11G16700, ONIVA03G35080, ONIVA04G19960, ONIVA11G13110, ONIVA06G02940, ONIVA01G09430, ONIVA03G11380, ONIVA11G02980, ONIVA05G28600, ONIVA01G12110, ONIVA05G09320, ONIVA02G21700, ONIVA07G03720, ONIVA11G21360, ONIVA03G35550, ONIVA02G18850, ONIVA10G21860, ONIVA04G01140, ONIVA10G19630, ONIVA02G24760, ONIVA04G11210, ONIVA11G05440, ONIVA06G09710, ONIVA03G34650,
ONIVA10G08380, ONIVA03G38520, ONIVA04G26750, ONIVA11G03340, ONIVA01G12600, ONIVA03G13860, ONIVA03G31710, ONIVA08G10560, ONIVA04G03550, ONIVA04G11190, ONIVA02G06920, ONIVA10G15610, ONIVA03G33520, ONIVA01G45500, ONIVA05G22860, ONIVA09G17310, ONIVA05G13100, ONIVA11G17460, ONIVA01G46650, ONIVA03G15080, ONIVA01G22630, ONIVA11G00090, ONIVA03G17450, ONIVA11G12380, ONIVA04G04040,
ONIVA02G22400, ONIVA04G02830, ONIVA08G24510, ONIVA06G16680, ONIVA03G33040, ONIVA09G06370, ONIVA05G13230, ONIVA02G04510, ONIVA02G30020, ONIVA06G08260, ONIVA11G16150, ONIVA05G04480, ONIVA04G00650, ONIVA02G16010, ONIVA08G02550, ONIVA01G07930, ONIVA01G11290, ONIVA07G26500, ONIVA10G19740, ONIVA08G01370, ONIVA01G25400, ONIVA06G27450, ONIVA03G38800, ONIVA12G02640, ONIVA06G14360,
ONIVA03G39410, ONIVA05G24530, ONIVA06G14980, ONIVA06G09520, ONIVA01G19490, ONIVA05G13880, ONIVA10G03930, ONIVA11G07230, ONIVA08G05060, ONIVA03G12030, ONIVA10G11380, ONIVA06G12190, ONIVA02G18340, ONIVA04G16470, ONIVA01G02580, ONIVA01G51290, ONIVA10G14700, ONIVA04G03220, ONIVA11G21800, ONIVA02G22200, ONIVA02G36330, ONIVA06G00710, ONIVA03G07990, ONIVA01G12610, ONIVA07G17050,
ONIVA10G13370, ONIVA01G29260, ONIVA11G16110, ONIVA04G28370, ONIVA02G22220, ONIVA01G11780, EPlONIG00000001765, ONIVA02G34340, ONIVA08G03400, ONIVA07G15420, ONIVA02G40990, ONIVA03G40450, ONIVA08G09260, ONIVA06G01950, ONIVA09G16300, ONIVA03G24640, ONIVA10G18220, ONIVA12G13340, ONIVA11G11400, ONIVA05G12050, ONIVA05G17740, ONIVA05G17940, ONIVA07G15220, ONIVA01G32530, ONIVA12G16380,
ONIVA02G38360, ONIVA11G01950, ONIVA10G17990, ONIVA05G17680, ONIVA02G11980, ONIVA05G08010, ONIVA11G05520, ONIVA03G41590, ONIVA07G09470, ONIVA07G16850, ONIVA07G17670, ONIVA01G13390, ONIVA06G04530, ONIVA06G03010, ONIVA09G16670, ONIVA12G17600, ONIVA05G28060, ONIVA03G11680, ONIVA07G21310, ONIVA01G36730, ONIVA06G00970, ONIVA04G28610, ONIVA06G08200, ONIVA02G02870, ONIVA03G41700,
ONIVA02G24160, ONIVA04G06680, ONIVA03G40330, ONIVA06G27530, ONIVA05G20360, ONIVA04G17790, ONIVA01G24680, ONIVA02G11590, ONIVA01G47900, ONIVA05G23980, ONIVA12G17910, ONIVA06G20420, ONIVA02G11970, ONIVA07G20330, ONIVA06G12890, ONIVA02G24060, ONIVA01G21190, ONIVA09G20140, ONIVA01G40070, ONIVA05G14030, ONIVA04G26970, ONIVA04G20540, ONIVA01G44230, ONIVA09G19670, ONIVA06G05020,
ONIVA01G35660, ONIVA03G16010, ONIVA08G12110, ONIVA03G37080, ONIVA05G24430, ONIVA10G07580, ONIVA01G39540, ONIVA05G10980, ONIVA02G37060, ONIVA01G34510, ONIVA12G13900, ONIVA02G35060, ONIVA08G01580, ONIVA07G22120, ONIVA03G43130, ONIVA07G23510, ONIVA08G23090, ONIVA11G16880, ONIVA10G07330, ONIVA09G18240, ONIVA01G37200, ONIVA08G17580, ONIVA07G20850, ONIVA10G10820, ONIVA01G06860,
ONIVA07G20250, ONIVA09G13530, ONIVA01G26210, ONIVA01G40840, ONIVA01G29220, ONIVA06G01320, ONIVA03G01340, ONIVA12G15780, ONIVA12G13050, ONIVA02G34220, ONIVA01G17570, ONIVA10G13750, ONIVA03G40860, ONIVA04G15610, ONIVA01G42000, ONIVA03G04570, ONIVA07G13930, ONIVA02G39460, ONIVA01G19740, ONIVA07G01370, ONIVA12G15230, ONIVA04G14430, ONIVA10G03010, ONIVA02G09390, ONIVA01G02860,
ONIVA04G27790, ONIVA03G06540, ONIVA03G05750, ONIVA12G16240, ONIVA06G16000, ONIVA07G09210, ONIVA07G15840, ONIVA01G42710, ONIVA09G03610, ONIVA08G24650, ONIVA09G14310, ONIVA01G24940, ONIVA07G13170, ONIVA01G21200, ONIVA01G07900, ONIVA02G34630, ONIVA05G20710, ONIVA09G11830, ONIVA07G15430, ONIVA06G02870, ONIVA12G02370, ONIVA05G01380, ONIVA11G07750, ONIVA01G22260, ONIVA09G20030,
ONIVA09G07120, ONIVA02G38850, ONIVA03G01510, ONIVA08G23110, ONIVA02G31900, ONIVA03G34000, ONIVA03G29210, ONIVA08G03420, ONIVA03G09070, ONIVA01G08540, ONIVA11G03330, ONIVA05G23770, ONIVA03G42510, ONIVA09G00370, ONIVA08G00570, ONIVA03G31350, ONIVA06G25140, ONIVA05G29690, ONIVA05G08960, ONIVA12G03800, ONIVA02G24000, ONIVA04G11130, ONIVA12G07270, ONIVA09G05540, ONIVA03G10300,
ONIVA12G14280, ONIVA08G07450, EPlONIG00000000955, ONIVA03G28340, ONIVA02G19950, ONIVA02G02750, ONIVA06G24260, ONIVA03G09760, ONIVA04G02150, ONIVA09G04940, ONIVA12G07830, ONIVA10G02050, ONIVA01G38730, ONIVA09G06150, ONIVA12G13250, ONIVA04G01220, ONIVA03G22250, ONIVA10G01280, ONIVA04G12270, ONIVA06G07150, ONIVA02G35740, ONIVA12G05750, ONIVA10G00520, ONIVA01G21450, ONIVA04G05540,
ONIVA03G08320, ONIVA08G17840, ONIVA03G11950, ONIVA08G04630, ONIVA10G21080, ONIVA03G08490, ONIVA11G22690, ONIVA10G07250, ONIVA12G04260, ONIVA01G06710, ONIVA06G07800, ONIVA02G38040, ONIVA03G42590, ONIVA05G00620, ONIVA11G15660, ONIVA05G27290, ONIVA08G26940, ONIVA11G14900, ONIVA08G11370, ONIVA04G23750, ONIVA06G24990, ONIVA07G20570, ONIVA03G06110, ONIVA10G09040, ONIVA09G04610,
ONIVA10G02960, ONIVA03G17880, ONIVA04G07200, ONIVA07G11130, ONIVA05G20100, ONIVA03G34810, ONIVA01G07650, ONIVA10G16270, ONIVA10G00170, ONIVA09G19210, ONIVA02G06240, ONIVA09G14040, ONIVA06G23440, ONIVA01G11950, ONIVA10G20960, ONIVA01G07760, ONIVA03G15690, ONIVA09G00280, ONIVA02G36340, ONIVA01G15900, ONIVA01G11210, ONIVA05G25250, ONIVA11G19070, ONIVA07G04850, ONIVA03G30980,
ONIVA03G22810, ONIVA06G02920, ONIVA05G04800, ONIVA04G19910, ONIVA03G13720, ONIVA07G01190, ONIVA04G08530, EPlONIG00000001770, ONIVA09G17330, ONIVA10G16320, ONIVA11G17960, ONIVA09G13190, ONIVA02G28400, ONIVA03G04750, ONIVA08G22240, ONIVA05G13250, ONIVA06G09140, ONIVA10G21170, ONIVA10G21770, ONIVA11G14550, ONIVA09G18320, ONIVA05G05230, ONIVA01G32030, ONIVA03G15410, ONIVA03G27970,
ONIVA05G29630, ONIVA07G14810, ONIVA08G15830, ONIVA01G45830, ONIVA11G08370, ONIVA07G03380, ONIVA08G00970, ONIVA09G12620, ONIVA02G19030, ONIVA10G08830, ONIVA02G08640, ONIVA01G04180, ONIVA10G18770, ONIVA11G15540, ONIVA03G31460, ONIVA09G06540, ONIVA03G07310, ONIVA07G22490, ONIVA09G18090, ONIVA08G08860, ONIVA06G08280, ONIVA06G18300, ONIVA10G07320, ONIVA04G02050, ONIVA06G07810,
ONIVA04G28310, ONIVA04G06070, ONIVA01G24110, ONIVA01G26570, ONIVA09G19160, ONIVA04G04510, ONIVA03G43770, ONIVA01G27680, ONIVA11G21980, ONIVA03G33990, ONIVA12G15540, ONIVA01G26490, ONIVA04G04030, ONIVA03G43540, ONIVA07G21210, ONIVA07G25410, ONIVA08G24680, ONIVA09G15630, ONIVA09G07270, ONIVA09G02750, ONIVA08G21640, ONIVA06G01920, ONIVA01G34990, ONIVA03G31040, ONIVA03G11730,
ONIVA09G07000, ONIVA01G15590, ONIVA04G16400, ONIVA09G09670, ONIVA07G03990, ONIVA06G21760, ONIVA08G17450, ONIVA11G15560, ONIVA10G21010, ONIVA12G16640, ONIVA05G17070, ONIVA06G19680, ONIVA11G09670, ONIVA06G23740, ONIVA11G03570, ONIVA03G09590, ONIVA04G16880, ONIVA06G27360, ONIVA02G07280, ONIVA01G44380, ONIVA05G11630, ONIVA09G14420, ONIVA09G15440, ONIVA10G21090, ONIVA02G17010,
ONIVA01G41400, ONIVA02G12330, ONIVA04G19880, ONIVA04G23860, ONIVA07G25520, ONIVA04G09510, ONIVA07G04580, ONIVA03G14600, ONIVA06G25910, ONIVA04G03410, ONIVA01G05290, ONIVA08G24060, ONIVA10G21050, ONIVA04G24680, ONIVA10G10750, ONIVA02G02610, ONIVA06G31040, ONIVA05G22780, ONIVA05G26890, ONIVA01G48760, ONIVA02G34730, ONIVA04G26860, ONIVA02G34100, ONIVA11G05560, ONIVA12G06470,
ONIVA11G05290, ONIVA04G24290, ONIVA07G02920, ONIVA07G02320, ONIVA01G35090, ONIVA04G19720, ONIVA10G19330, ONIVA04G20970, ONIVA07G26680, ONIVA05G20960, ONIVA01G37020, ONIVA07G03010, ONIVA05G01730, ONIVA07G06860, ONIVA02G28500, ONIVA02G22390, ONIVA03G43970, ONIVA08G21670, ONIVA11G01980, ONIVA09G15560, ONIVA03G16040, ONIVA05G29650, ONIVA04G07290, ONIVA03G37320, ONIVA12G15600,
ONIVA03G09210, ONIVA03G15420, ONIVA01G05870, ONIVA04G14510, ONIVA09G11930, ONIVA04G10510, ONIVA04G09780, ONIVA06G27410, ONIVA07G24500, ONIVA02G25920, ONIVA03G40100, ONIVA05G13330, ONIVA03G18420, ONIVA12G12620, ONIVA08G08260, ONIVA02G25820, ONIVA08G06620, ONIVA03G37680, ONIVA08G10320, ONIVA03G11920, ONIVA01G48290, ONIVA01G00140, ONIVA04G21150, ONIVA10G14870, ONIVA07G16070,
ONIVA01G01950, ONIVA06G08900, ONIVA12G10870, ONIVA12G05030, ONIVA04G14940, ONIVA07G20180, ONIVA03G06870, ONIVA02G18650, ONIVA01G14990, ONIVA12G14590, ONIVA03G25630, ONIVA06G05450, ONIVA09G03640, ONIVA03G25350, ONIVA10G17470, ONIVA07G03050, ONIVA11G01960, ONIVA10G19280, ONIVA12G15240, ONIVA02G05510, ONIVA09G00160, ONIVA01G50200, ONIVA02G17760, ONIVA01G18230, ONIVA08G20600,
ONIVA05G11000, ONIVA10G21670, ONIVA01G25080, ONIVA10G13330, ONIVA01G06950, ONIVA08G05360, ONIVA02G06850, ONIVA01G24790, ONIVA03G33790, ONIVA01G36520, ONIVA09G11600, ONIVA01G50730, ONIVA03G35390, ONIVA12G16860, ONIVA03G22930, ONIVA07G12820, ONIVA07G26020, ONIVA07G21800, ONIVA05G04170, ONIVA11G13830, ONIVA06G10970, ONIVA07G10540, ONIVA03G29900, ONIVA05G04830, ONIVA03G13920,
ONIVA09G17220, ONIVA03G20490, ONIVA01G24070, ONIVA03G03210, ONIVA05G17950, ONIVA01G10100, ONIVA05G06010, ONIVA05G07460, ONIVA05G09110, ONIVA03G29090, ONIVA03G20320, ONIVA02G22960, ONIVA04G10220, ONIVA07G02210, ONIVA03G40790, ONIVA07G18580, ONIVA11G15650, ONIVA02G24290, ONIVA02G08190, ONIVA04G03940, ONIVA06G26360, ONIVA02G40380, ONIVA02G08020, ONIVA03G39310, ONIVA01G01350,
EPlONIG00000000207, ONIVA05G26550, ONIVA04G12890, ONIVA04G14140, ONIVA02G13960, ONIVA06G29610, ONIVA08G24810, ONIVA07G17060, ONIVA01G28750, ONIVA03G28060, ONIVA04G01300, ONIVA10G16500, ONIVA02G39580, ONIVA06G00680, ONIVA03G11650, ONIVA03G21420, ONIVA10G18760, ONIVA12G01020, ONIVA04G26200, ONIVA10G09210, ONIVA04G06100, ONIVA04G04780, ONIVA04G05410, ONIVA11G12220, ONIVA01G11520,
ONIVA02G20700, ONIVA01G20920, ONIVA01G09190, ONIVA11G07200, ONIVA07G17480, ONIVA02G29630, ONIVA08G06640, ONIVA05G06350, ONIVA10G18660, ONIVA07G03210, ONIVA08G05290, ONIVA09G03770, ONIVA10G18750, ONIVA03G16310, ONIVA10G13940, ONIVA08G02750, ONIVA03G06260, ONIVA05G25420, ONIVA03G43480, ONIVA02G40620, ONIVA03G40140, ONIVA12G11800, ONIVA05G30220, ONIVA10G04000, ONIVA02G13320,
ONIVA02G05890, ONIVA05G12040, ONIVA10G09070, ONIVA03G23970, ONIVA01G06790, ONIVA02G01580, ONIVA11G05890, ONIVA09G14440, ONIVA08G01850, ONIVA02G21400, ONIVA05G29570, ONIVA11G21550, ONIVA02G12280, ONIVA03G36370, ONIVA03G21840, ONIVA09G13970, ONIVA08G25100, ONIVA01G40060, ONIVA02G22670, ONIVA11G22450, ONIVA08G11360, ONIVA07G21220, ONIVA12G03070, ONIVA02G36680, ONIVA12G06040,
ONIVA01G47050, ONIVA01G22170, ONIVA08G12070, ONIVA01G06780, ONIVA01G05960, ONIVA05G20940, ONIVA08G21490, ONIVA08G25540, ONIVA06G10310, ONIVA07G12110, ONIVA03G04830, ONIVA07G07190, ONIVA08G01420, ONIVA05G15260, ONIVA04G27340, ONIVA05G00610, ONIVA02G02170, ONIVA03G17610, ONIVA12G12100, EPlONIG00000001333, ONIVA01G10340, ONIVA06G02610, ONIVA01G16510, ONIVA01G28280, ONIVA03G18870,
ONIVA02G17610, ONIVA08G02980, ONIVA08G18030, ONIVA07G12230, ONIVA10G00780, ONIVA08G12820, ONIVA05G28140, ONIVA03G35310, ONIVA06G09200, ONIVA05G18460, ONIVA05G13660, ONIVA11G14910, ONIVA01G38520, ONIVA12G06480, ONIVA01G35270, ONIVA07G04040, ONIVA07G12570, ONIVA10G20950, ONIVA05G20350, ONIVA01G06850, ONIVA01G15260, ONIVA05G18320, ONIVA05G15870, ONIVA04G09940, ONIVA07G13960,
ONIVA03G35330, ONIVA05G07710, ONIVA02G24780, ONIVA08G25820, ONIVA05G09750, ONIVA01G02880, ONIVA05G29340, ONIVA03G41270, ONIVA01G34500, ONIVA06G03710, ONIVA06G15100, ONIVA02G35400, ONIVA12G15850, ONIVA10G17950, ONIVA10G20850, ONIVA01G34380, ONIVA01G01360, ONIVA01G29620, ONIVA11G18000, ONIVA09G15110, ONIVA02G00590, ONIVA03G34600, ONIVA12G06170, ONIVA06G21420, ONIVA05G22470,
ONIVA09G11780, ONIVA01G28820, ONIVA01G09360, ONIVA04G15420, ONIVA01G21460, ONIVA03G38380, ONIVA10G20840, ONIVA05G00900, ONIVA08G25700, ONIVA05G22560, ONIVA02G07270, ONIVA09G09940, ONIVA06G01930, ONIVA10G21320, ONIVA03G34330, ONIVA03G14920, ONIVA02G02920, ONIVA06G26610, ONIVA01G00560, ONIVA09G11020, ONIVA04G23740, ONIVA02G16250, ONIVA03G05870, ONIVA12G07210, ONIVA05G28010,
ONIVA02G28380, ONIVA02G31990, ONIVA02G21420, ONIVA12G05100, ONIVA11G17980, ONIVA06G02850, ONIVA03G11640, ONIVA01G01580, ONIVA01G42520, ONIVA07G07060, ONIVA01G43560, ONIVA04G25420, ONIVA03G01200, ONIVA06G26680, ONIVA01G45450, ONIVA03G35540, ONIVA08G23700, ONIVA08G21590, ONIVA05G01160, ONIVA12G13690, ONIVA03G01300, ONIVA08G14680, ONIVA02G03210, ONIVA10G07240, ONIVA09G02420,
ONIVA08G23290, ONIVA07G13720, ONIVA02G12880, ONIVA02G11880, ONIVA01G44190, ONIVA07G04570, ONIVA11G10660, ONIVA04G26100, ONIVA01G40200, ONIVA07G00470, ONIVA01G34590, ONIVA11G16180, ONIVA04G05750, ONIVA07G16650, ONIVA01G12090, ONIVA01G14440, ONIVA11G18270, ONIVA06G06390, ONIVA05G05500, ONIVA07G03560, ONIVA06G14430, ONIVA01G22770, ONIVA10G08300, ONIVA06G09700, ONIVA07G00550,
ONIVA06G15280, ONIVA01G38290, ONIVA01G25390, ONIVA03G15750, ONIVA05G03770, ONIVA01G28810, ONIVA01G40680, ONIVA11G22710, ONIVA03G22280, ONIVA05G09370, ONIVA04G01780, ONIVA03G14590, ONIVA01G04360, ONIVA04G12570, ONIVA12G13260, ONIVA01G41210, ONIVA02G40110, ONIVA01G37450, ONIVA02G28130, ONIVA04G13680, ONIVA01G44660, ONIVA10G21580, ONIVA06G23050, ONIVA10G02690, ONIVA09G09850,
ONIVA03G15530, ONIVA02G31720, ONIVA03G33500, ONIVA03G15520, ONIVA01G10700, ONIVA01G29910, ONIVA02G30180, ONIVA04G20660, ONIVA02G04420, ONIVA02G28000, ONIVA05G22610, ONIVA04G04020, ONIVA12G04130, ONIVA05G09120, ONIVA10G21630, ONIVA03G35640, ONIVA11G21030, ONIVA08G21150, ONIVA05G09940, ONIVA09G03130, ONIVA05G11010, ONIVA05G29800, ONIVA06G20110, ONIVA05G13790, ONIVA12G18160,
ONIVA02G19550, ONIVA03G01210, ONIVA09G09370, ONIVA08G25890, ONIVA08G08070, ONIVA02G08340, ONIVA02G09280, ONIVA06G13140, EPlONIG00000000309, ONIVA05G06920, ONIVA06G16450, ONIVA04G18030, ONIVA01G04130, ONIVA10G21590, ONIVA03G26040, ONIVA04G22290, ONIVA06G13270, ONIVA01G07170, ONIVA05G22590, ONIVA04G05340, ONIVA12G16280, ONIVA03G26980, ONIVA06G03030, ONIVA11G00710, ONIVA09G13760,
ONIVA01G03350, ONIVA08G17600, ONIVA07G05130, ONIVA02G14210, ONIVA10G13500, ONIVA02G26600, EPlONIG00000001063, ONIVA05G08620, ONIVA10G07430, ONIVA01G41630, ONIVA03G01560, ONIVA08G10000, ONIVA08G10070, ONIVA04G08300, ONIVA10G02510, ONIVA10G19800, ONIVA01G31620, ONIVA10G07830, ONIVA08G20810, ONIVA09G17720, ONIVA12G17430, ONIVA10G10570, ONIVA02G01510, ONIVA08G22230, ONIVA09G02240,
ONIVA03G35520, ONIVA05G13310, ONIVA03G27980, ONIVA04G19300, ONIVA03G09750, ONIVA05G06000, ONIVA07G12640, ONIVA11G22650, ONIVA02G30780, ONIVA05G18540, ONIVA11G12950, ONIVA02G06340, ONIVA11G15580, ONIVA03G36110, ONIVA01G51330, ONIVA01G11180, ONIVA07G19480, ONIVA06G02880, ONIVA03G12530, ONIVA07G04940, ONIVA01G03240, ONIVA06G04720, ONIVA05G22550, ONIVA08G06730, ONIVA07G09280,
ONIVA12G16500, ONIVA12G08820, ONIVA11G18620, ONIVA11G04980, ONIVA06G28260, ONIVA01G47560, ONIVA03G06150, ONIVA08G10950, ONIVA08G08760, ONIVA11G22250, ONIVA09G17350, ONIVA04G21900, ONIVA05G20630, ONIVA02G01130, ONIVA09G18520, ONIVA09G19310, ONIVA02G06490, ONIVA01G11990, ONIVA07G26350, ONIVA03G09680, ONIVA04G14750, ONIVA02G14250, ONIVA03G31810, ONIVA01G07110, ONIVA01G37180,
ONIVA06G14370, ONIVA03G38780, ONIVA06G15260, ONIVA07G04930, ONIVA01G36580, ONIVA09G18250, ONIVA01G43030, ONIVA07G16830, ONIVA09G08560, ONIVA05G28000, ONIVA10G12760, ONIVA07G17930, ONIVA11G10770, ONIVA06G11000, ONIVA03G02030, ONIVA04G11070, ONIVA08G00290, ONIVA05G21300, ONIVA06G06010, ONIVA01G13610, ONIVA07G13530, ONIVA05G26900, ONIVA03G41770, ONIVA07G09250, ONIVA07G06880,
ONIVA12G06430, ONIVA04G07900, ONIVA08G13070, ONIVA06G05110, ONIVA04G26900, ONIVA04G27210, ONIVA03G00150, ONIVA01G13290, ONIVA08G23800, ONIVA11G10670, ONIVA07G22060, ONIVA03G09890, ONIVA10G16830, ONIVA06G25630, ONIVA10G00730, ONIVA07G17070, ONIVA02G03140, ONIVA12G07500, ONIVA08G21900, ONIVA02G32090, ONIVA01G11240, ONIVA03G30220, ONIVA05G09310, ONIVA10G14580, ONIVA03G01190,
ONIVA05G13190, ONIVA07G13850, ONIVA06G05430, ONIVA12G17780, ONIVA03G22580, ONIVA06G08010, ONIVA06G06080, ONIVA02G25930, ONIVA07G03370, ONIVA10G06110, ONIVA03G34780, ONIVA01G12440, ONIVA04G04490, ONIVA01G45220, ONIVA01G05520, ONIVA08G10940, ONIVA09G06230, ONIVA12G03770, ONIVA03G09520, ONIVA09G02590, ONIVA04G23830, ONIVA09G10400, ONIVA07G13330, ONIVA09G20940, ONIVA10G20620,
ONIVA02G20630, ONIVA04G22650, ONIVA01G21790, ONIVA03G18190, ONIVA07G08100, ONIVA01G04350, ONIVA01G28680, ONIVA03G24120, ONIVA08G21820, ONIVA05G25670, ONIVA09G19080, ONIVA01G19320, ONIVA09G05900, ONIVA05G03190, ONIVA06G27670, ONIVA11G14660, ONIVA01G16540, ONIVA09G12230, ONIVA05G04280, ONIVA01G51280, ONIVA11G08280, ONIVA02G24020, ONIVA05G19540, ONIVA01G03570, ONIVA05G13950,
ONIVA05G06130, ONIVA01G50680, ONIVA12G18390, ONIVA07G11380, ONIVA09G08280, ONIVA03G30310, ONIVA02G40460, ONIVA03G35090, ONIVA02G35730, ONIVA03G01830, ONIVA06G21810, ONIVA05G10630, ONIVA04G20940, ONIVA08G24010, ONIVA10G10200, ONIVA12G16000, ONIVA02G19740, ONIVA12G15270, ONIVA05G20410, ONIVA02G20320, ONIVA05G28050, ONIVA10G00180, ONIVA07G23820, ONIVA01G02600, ONIVA02G40930,
ONIVA04G14200, ONIVA03G37380, ONIVA03G26410, ONIVA08G07870, ONIVA02G12840, ONIVA08G15850, ONIVA05G19380, EPlONIG00000000208, ONIVA02G34230, ONIVA02G14820, ONIVA11G20260, ONIVA06G26550, ONIVA08G26990, ONIVA04G25990, ONIVA10G20550, ONIVA09G20350, ONIVA11G17880, ONIVA08G03170, ONIVA02G40480, ONIVA06G07230, ONIVA02G23700, ONIVA01G45820, ONIVA08G22660, ONIVA07G08320, ONIVA03G33470,
ONIVA02G37010, ONIVA09G13900, ONIVA02G06470, ONIVA05G21040, ONIVA04G29470, ONIVA09G18970, ONIVA06G05890, ONIVA11G20050, ONIVA01G32850, ONIVA06G24790, ONIVA03G00450, ONIVA08G09600, ONIVA03G05850, ONIVA06G03530, ONIVA11G16060, ONIVA03G01450, ONIVA02G30830, ONIVA01G05920, ONIVA04G11750, ONIVA03G08720, ONIVA07G11990, ONIVA12G17010, ONIVA10G18470, ONIVA03G15250, ONIVA03G04340,
ONIVA03G04020, ONIVA04G21180, ONIVA10G04250, ONIVA09G08300, ONIVA06G29900, ONIVA07G26080, ONIVA11G14760, ONIVA10G16140, ONIVA01G42720, ONIVA06G01370, ONIVA03G42200, ONIVA03G14750, ONIVA04G06930, ONIVA06G13510
